Organism: Streptomyces qinglanensis. Proteins placed by automatic annotation (unreviewed entries).

Sub-pathway: L-ectoine from L-aspartate 4-semialdehyde
Step 1 of 3: diaminobutyrate--2-oxoglutarate transaminase (EC 2.6.1.76). Genes: SAMN05421870_10164 (A0A1H9N3C1)
  L-2,4-diaminobutanoate + 2-oxoglutarate = L-aspartate 4-semialdehyde + L-glutamate [RHEA:11160]
Step 2 of 3: diaminobutyrate acetyltransferase (EC 2.3.1.178). Genes: ectA (SAMN05421870_10163, A0A1E7K357)
  L-2,4-diaminobutanoate + acetyl-CoA = (2S)-4-acetamido-2-aminobutanoate + CoA + H(+) [RHEA:16901]
Step 3 of 3: ectoine synthase (EC 4.2.1.108). Genes: ectC (SAMN05421870_10165, A0A1H9N394)
  (2S)-4-acetamido-2-aminobutanoate = L-ectoine + H2O [RHEA:17281]

Pathway: ectoine biosynthesis (amine and polyamine biosynthesis) in Streptomyces qinglanensis.
